L-methionine biosynthesis via de novo pathway in Parahoeflea halophila

Class: Amino-acid biosynthesis. Proteins placed by automatic annotation (unreviewed entries).

Sub-pathway: L-homocysteine from O-succinyl-L-homoserine
Step 1 of 1. Genes: metZ (SAMN05877838_3000, A0A286ID85)
  O-succinyl-L-homoserine + hydrogen sulfide = L-homocysteine + succinate [RHEA:27826]

Sub-pathway: L-homoserine from L-aspartate
Step 1 of 3: aspartate kinase (EC 2.7.2.4). Genes: SAMN05877838_1487 (A0A286IB49)
  L-aspartate + ATP = 4-phospho-L-aspartate + ADP [RHEA:23776]
Step 2 of 3: aspartate-semialdehyde dehydrogenase (EC 1.2.1.11). Genes: asd (SAMN05877838_1811, A0A286I9X9)
  L-aspartate 4-semialdehyde + phosphate + NADP(+) = 4-phospho-L-aspartate + NADPH + H(+) [RHEA:24284]

Sub-pathway: O-acetyl-L-homoserine from L-homoserine
Step 1 of 1: homoserine O-acetyltransferase (EC 2.3.1.31). Genes: metAA (SAMN05877838_1589, A0A286IBG1)
  L-homoserine + acetyl-CoA = O-acetyl-L-homoserine + CoA [RHEA:13701]

Not placed at a step:
Other members. Genes: SAMN05877838_0077 (A0A286HKL6)
